Gut microbiome atlas model msp_0987: Taurine and hypotaurine metabolism
Organism: unclassified Bacteroidales (metagenomic species pangenome msp_0987)
3 reactions.
The model file names no subsystems; reactions are grouped by the subsystem or pathway that their identifiers have in BiGG, VMH, KEGG or MetaCyc, so a group may be only a fragment of its pathway.

- ADP + Acetylphosphate → ATP + Acetate + H+ in the cytosol. ATP:acetate phosphotransferase (EC 2.7.2.1, 2.7.2.15), no gene assigned.
- H2O + NAD + 3-Sulfinoalanine → NADH + H+ + L-Cysteate in the cytosol. rxn01758, no gene assigned.
- H+ + Taurine + (5-L-Glutamyl)-peptide ⇌ 5-Glutamyl-taurine + Peptide in the cytosol. (5-Glutamyl)-peptide:amino-acid 5-glutamyltransferase (EC 2.3.2.2), no gene assigned.